A KEGG organism pathway
Organism: Pseudosulfitobacter pseudonitzschiae (Prokaryotes > Bacteria > Alphaproteobacteria > Pseudosulfitobacter)
Genes are placed on KEGG's reference pathway by orthology. The organism may not use every step.

[Reaction sequence 1 (genes listed for only part of it)]
1. D-Erythrose 4-phosphate <=> 4-Phospho-D-erythronate. Reaction R01825. No gene is listed for this step.
2. 4-Phospho-D-erythronate <=> 2-Oxo-3-hydroxy-4-phosphobutanoate. Reaction R04210. No gene is listed for this step.
3. 2-Oxo-3-hydroxy-4-phosphobutanoate <=> O-Phospho-4-hydroxy-L-threonine. O-Phospho-4-hydroxy-L-threonine + 2-Oxoglutarate <=> 2-Oxo-3-hydroxy-4-phosphobutanoate + L-Glutamate (R05085, EC 2.6.1.52). Catalysed by phosphoserine aminotransferase: serC (SULPSESMR1_03245).
4. O-Phospho-4-hydroxy-L-threonine => 2-Amino-3-oxo-4-phosphonooxybutyrate. O-Phospho-4-hydroxy-L-threonine + NAD+ <=> 2-Amino-3-oxo-4-phosphonooxybutyrate + NADH + H+ (R05681, EC 1.1.1.262). Catalysed by 4-hydroxythreonine-4-phosphate dehydrogenase: pdxA (SULPSESMR1_01319).
5. 2-Amino-3-oxo-4-phosphonooxybutyrate => 3-Amino-2-oxopropyl phosphate. 2-Amino-3-oxo-4-phosphonooxybutyrate <=> 3-Amino-2-oxopropyl phosphate + CO2 (R07406, EC 1.1.1.262). Catalysed by 4-hydroxythreonine-4-phosphate dehydrogenase: pdxA.
6. 3-Amino-2-oxopropyl phosphate => Pyridoxine phosphate. 3-Amino-2-oxopropyl phosphate + 1-Deoxy-D-xylulose 5-phosphate <=> Pyridoxine phosphate + Orthophosphate + 2 H2O (R05838, EC 2.6.99.2). Catalysed by pyridoxine 5-phosphate synthase: pdxJ (SULPSESMR1_02671).
7. Pyridoxine phosphate => Pyridoxal phosphate. Pyridoxine phosphate + Oxygen <=> Hydrogen peroxide + Pyridoxal phosphate (R00278, EC 1.4.3.5). Catalysed by pyridoxamine 5'-phosphate oxidase: pdxH (SULPSESMR1_01769).

[Further reactions]
  O-Phospho-4-hydroxy-L-threonine => 4-Hydroxy-L-threonine. O-Phospho-4-hydroxy-L-threonine + H2O <=> 4-Hydroxy-L-threonine + Orthophosphate (R05086, EC 4.2.3.1). Catalysed by threonine synthase: thrC (SULPSESMR1_02161).
  Pyridoxine <=> Pyridoxal. Pyridoxine + Oxygen <=> Pyridoxal + Hydrogen peroxide (R01711, EC 1.4.3.5). Catalysed by pyridoxamine 5'-phosphate oxidase: pdxH.
  Pyridoxamine phosphate => Pyridoxal phosphate. Pyridoxamine phosphate + H2O + Oxygen <=> Pyridoxal phosphate + Ammonia + Hydrogen peroxide (R00277, EC 1.4.3.5). Catalysed by pyridoxamine 5'-phosphate oxidase: pdxH.
  Pyridoxamine <=> Pyridoxal. Pyridoxamine + H2O + Oxygen <=> Pyridoxal + Ammonia + Hydrogen peroxide (R01710, EC 1.4.3.5). Catalysed by pyridoxamine 5'-phosphate oxidase: pdxH.

Name of this pathway: Vitamin B6 metabolism - Pseudosulfitobacter pseudonitzschiae
KEGG pathway spse00750
Class: Metabolism > Metabolism of cofactors and vitamins
